2093857.46 (emmamglass/ProbioticsAndWomensHealth): beta-Alanine metabolism
Organism: Dysosmobacter welbionis
3 reactions and 4 genes.
The model file names no subsystems; reactions are grouped by the subsystem or pathway that their identifiers have in BiGG, VMH, KEGG or MetaCyc, so a group may be only a fragment of its pathway.
Gene identifiers with a prefix, such as paut:Pdca_29250, appear to be sequence matches in KEGG and can belong to other species.

1. 3-Hydroxypropionyl-CoA hydro-lyase, EC 4.2.1.116, 4.2.1.17
   3-Hydroxypropanoyl-CoA <=> Acrylyl-CoA + H2O  (cytosol)
   Genes: paut:Pdca_29250 or actw:F7P10_39390

2. Propanoyl-Coa:(Acceptor) 2,3-Oxidoreductase, EC 1.3.99.3
   Acrylyl-CoA + FADH2 => FAD + Propionyl-CoA  (cytosol)
   Genes: boz:DBV39_08730

3. Malonyl-CoA Decarboxylase, EC 4.1.1.9
   Malonyl-CoA + H+ => CO2 + Acetyl-CoA  (cytosol)
   Genes: sme:SMa0151